Path2Models BMID000000141058: Nitrogen metabolism
Organism: Burkholderia glumae (strain BGR1)
21 reactions and 43 genes.
The model assigns no subsystems; reactions are grouped by the KEGG pathway of their KEGG reaction, so a group may be only a fragment of its pathway. Arrows are two-way because the pipeline did not curate directions.

1. L-Glutamate:ammonia ligase (ADP-forming), EC 6.3.1.2
   H(+) + L-glutamine zwitterion + ADP + phosphate <-> NH4(+) + ATP + L-glutamate  (intracellular)
   Genes: bglu_1g25000 or bglu_1g25110 or bglu_2g18170 or MetaCyc_GJI5_2541_MONOMER or MetaCyc_GJI5_2553_MONOMER

2. L-Glutamate:NADP+ oxidoreductase (transaminating), EC 1.4.1.13
   H(+) + 2-oxoglutarate + L-glutamine zwitterion + NADPH <-> NADP(+) + 2 L-glutamate  (intracellular)
   Genes: bglu_1g03140 or bglu_1g05580 or MetaCyc_GJI5_324_MONOMER or MetaCyc_GJI5_325_MONOMER or MetaCyc_GJI5_604_MONOMER

3. L-glutamate:NAD+ oxidoreductase (transaminating), EC 1.4.1.14
   H(+) + NADH(2-) + 2-oxoglutarate + L-glutamine zwitterion <-> NAD(+) + 2 L-glutamate  (intracellular)
   Genes: bglu_1g03140 or bglu_1g05580 or MetaCyc_GJI5_324_MONOMER or MetaCyc_GJI5_325_MONOMER

4. L-glutamate:NAD+ oxidoreductase (deaminating), EC 1.4.1.2, 1.4.1.3, 1.4.1.4
   H2O + NAD(+) + L-glutamate <-> H(+) + NADH(2-) + NH4(+) + 2-oxoglutarate  (intracellular)
   Genes: bglu_1g05580 or bglu_1g03140

5. L-Glutamate:NADP+ oxidoreductase (deaminating), EC 1.4.1.13, 1.4.1.2, 1.4.1.3, 1.4.1.4
   H2O + NADP(+) + L-glutamate <-> H(+) + NH4(+) + 2-oxoglutarate + NADPH  (intracellular)
   Genes: bglu_1g05580 or bglu_1g03140 or MetaCyc_GJI5_324_MONOMER or MetaCyc_GJI5_325_MONOMER or MetaCyc_GJI5_604_MONOMER or MetaCyc_GJI5_575_MONOMER

6. L-glutamate:ferredoxin oxidoreductase (transaminating), EC 1.4.7.1
   2 H(+) + 2 reduced ferredoxin + 2-oxoglutarate + L-glutamine zwitterion <-> 2 oxidized ferredoxin + 2 L-glutamate  (intracellular)
   Genes: bglu_1g03130 or MetaCyc_GJI5_324_MONOMER or MetaCyc_GJI5_325_MONOMER

7. nitrite:ferredoxin oxidoreductase, EC 1.7.7.2
   nitrite + 2 oxidized ferredoxin + H2O <-> 2 reduced ferredoxin + nitrate  (intracellular)
   Genes: bglu_2g17390 or bglu_2g17400 or bglu_2g17410 or bglu_2g17420 or MetaCyc_GJI5_5241_MONOMER or MetaCyc_GJI5_5242_MONOMER

8. Ammonia:ferredoxin oxidoreductase, EC 1.7.7.1
   7 H(+) + nitrite + 6 reduced ferredoxin <-> NH4(+) + 6 oxidized ferredoxin + 2 H2O  (intracellular)
   Genes: bglu_2g10020 or bglu_2g10030

9. NIRBD-RXN.c, EC 1.6.6.-, 1.7.1.4
   5 H(+) + 3 NADH(2-) + nitrite <-> NH4(+) + 2 H2O + 3 NAD(+)  (intracellular)
   Genes: bglu_2g10020 or bglu_2g10030

10. nitrite:NAD+ oxidoreductase, EC 1.17.3.2, 1.7.1.1, 1.7.1.2
   H(+) + NADH(2-) + nitrate <-> nitrite + H2O + NAD(+)  (intracellular)
   Genes: bglu_2g17390 or bglu_2g17400 or bglu_2g17410 or bglu_2g17420

11. nitrite:acceptor oxidoreductase, EC 1.7.99.4
   nitrite + H2O + an oxidized electron acceptor <-> nitrate + AH2  (intracellular)
   Genes: bglu_2g17390 or bglu_2g17400 or bglu_2g17410 or bglu_2g17420 or MetaCyc_GJI5_5241_MONOMER or MetaCyc_GJI5_5242_MONOMER or MetaCyc_GJI5_5244_MONOMER

12. nitrite:NADP+ oxidoreductase, EC 1.7.1.1, 1.7.1.2, 1.7.1.3
   H(+) + nitrate + NADPH <-> nitrite + H2O + NADP(+)  (intracellular)
   Genes: bglu_2g17390 or bglu_2g17400 or bglu_2g17410 or bglu_2g17420 or MetaCyc_GJI5_5241_MONOMER or MetaCyc_GJI5_5242_MONOMER

13. Nitrite reductase (NAD(P)H), EC 1.7.1.4
   5 H(+) + nitrite + 3 NADPH <-> NH4(+) + 2 H2O + 3 NADP(+)  (intracellular)
   Genes: bglu_2g10020 or bglu_2g10030 or MetaCyc_GJI5_4502_MONOMER or MetaCyc_GJI5_4503_MONOMER or MetaCyc_GJI5_2887_MONOMER

14. nitrous-oxide:NADP+ oxidoreductase, EC 1.7.1.14, 1.7.2.5
   H2O + NADP(+) + dinitrogen oxide <-> H(+) + 2 nitric oxide + NADPH  (intracellular)
   Genes: MetaCyc_GJI5_1396_MONOMER

15. Nitrile aminohydrolase, EC 3.5.5.1, 3.5.5.2, 3.5.5.5, 3.5.5.7
   2 H2O + a nitrile <-> NH4(+) + fatty acid anion  (intracellular)
   Genes: bglu_1g01570 or bglu_1g06240 or MetaCyc_GJI5_5946_MONOMER or MetaCyc_GJI5_5024_MONOMER or MetaCyc_GJI5_158_MONOMER or MetaCyc_GJI5_642_MONOMER

16. ammonia:ferricytochrome-c oxidoreductase, EC 1.7.2.2
   6 H(+) + nitrite + 6 ferrocytochrome c <-> NH4(+) + 2 H2O + 6 ferricytochrome c  (intracellular)
   Genes: bglu_2g10020 or bglu_2g10030

17. carbamate hydro-lyase, EC 3.5.1.110, 4.2.1.104
   2 H(+) + carbamate <-> CO(2) + NH4(+)  (intracellular)
   Genes: MetaCyc_GJI5_4467_MONOMER

18. carbonate hydro-lyase (carbon-dioxide-forming), EC 1.6.5.4, 4.2.1.1
   H(+) + bicarbonate <-> CO(2) + H2O  (intracellular)
   Genes: bglu_1g22960 or bglu_1g26010 or bglu_1g32380 or MetaCyc_GJI5_2337_MONOMER or MetaCyc_GJI5_2650_MONOMER

19. Cyanate C-N-lyase, EC 4.2.1.104
   H(+) + CO(2) + carbamate <-> H(+) + isocyanic acid + bicarbonate  (intracellular)
   Genes: bglu_2g09670 or MetaCyc_GJI5_4467_MONOMER

20. Carbon-dioxide:ammonia ligase (ADP-forming,carbamate-phosphorylating), EC 6.3.4.16
   3 H(+) + carbamoyl phosphate(2-) + 2 ADP + phosphate <-> CO(2) + NH4(+) + H2O + 2 ATP  (intracellular)
   Genes: MetaCyc_GJI5_1162_MONOMER or MetaCyc_GJI5_1164_MONOMER

21. ethylnitronate:oxygen 2-oxidoreductase (nitrite-forming), EC 1.13.12.16
   H(+) + nitrite + H2O + flavin mononucleotide + acetaldehyde <-> FMNH2 + nitroethane + dioxygen  (intracellular)
   Genes: bglu_1g16040 or bglu_1g19630 or bglu_1g32630

Genes: bglu_1g03140, bglu_1g05580, MetaCyc_GJI5_324_MONOMER, MetaCyc_GJI5_325_MONOMER, MetaCyc_GJI5_604_MONOMER, MetaCyc_GJI5_575_MONOMER, bglu_1g25000, bglu_1g25110, bglu_2g18170, MetaCyc_GJI5_2541_MONOMER, MetaCyc_GJI5_2553_MONOMER, bglu_1g03130, bglu_2g17390, bglu_2g17400, bglu_2g17410, bglu_2g17420, MetaCyc_GJI5_5241_MONOMER, MetaCyc_GJI5_5242_MONOMER, MetaCyc_GJI5_5244_MONOMER, bglu_1g16040, bglu_1g19630, bglu_1g32630, bglu_2g10020, bglu_2g10030, MetaCyc_GJI5_4502_MONOMER, MetaCyc_GJI5_4503_MONOMER, MetaCyc_GJI5_2887_MONOMER, bglu_1g01570, bglu_1g06240, MetaCyc_GJI5_5946_MONOMER, MetaCyc_GJI5_5024_MONOMER, MetaCyc_GJI5_158_MONOMER, MetaCyc_GJI5_642_MONOMER, bglu_1g22960, bglu_1g26010, bglu_1g32380, MetaCyc_GJI5_2337_MONOMER, MetaCyc_GJI5_2650_MONOMER, bglu_2g09670, MetaCyc_GJI5_4467_MONOMER, MetaCyc_GJI5_1396_MONOMER, MetaCyc_GJI5_1162_MONOMER, MetaCyc_GJI5_1164_MONOMER